Organism: Simplicispira metamorpha. Proteins placed by automatic annotation (unreviewed entries).

Sub-pathway: 7,8-dihydroneopterin triphosphate from GTP
Step 1 of 1: GTP cyclohydrolase I (EC 3.5.4.16). Genes: EV674_1269 (A0A4R2N425)
  GTP + H2O = 7,8-dihydroneopterin 3'-triphosphate + formate + H(+) [RHEA:17473]

Pathway: 7,8-dihydroneopterin triphosphate biosynthesis (cofactor biosynthesis) in Simplicispira metamorpha.
